A KEGG organism pathway
Organism: Vespa crabro (European hornet) (Eukaryotes > Animals > Insects > Hymenoptera)
Derived from the reference map by orthology, which does not show that the pathway is active here.

Reaction sequence 1:
Step 1: Pyruvate + Thiamin diphosphate => 2-(alpha-Hydroxyethyl)thiamine diphosphate. Pyruvate + Thiamin diphosphate <=> 2-(alpha-Hydroxyethyl)thiamine diphosphate + CO2 (R00014, EC 1.2.4.1). Catalysed by pyruvate dehydrogenase E1 component subunit alpha: 124424865, 124427525; pyruvate dehydrogenase E1 component subunit beta: Pdhb (124431522).
Step 2: 2-(alpha-Hydroxyethyl)thiamine diphosphate + Enzyme N6-(lipoyl)lysine <=> [Dihydrolipoyllysine-residue acetyltransferase] S-acetyldihydrolipoyllysine + Thiamin diphosphate (R03270, EC 1.2.4.1). Catalysed by pyruvate dehydrogenase E1 component subunit alpha: 124424865, 124427525; pyruvate dehydrogenase E1 component subunit beta: Pdhb.
Step 3: [Dihydrolipoyllysine-residue acetyltransferase] S-acetyldihydrolipoyllysine <=> Acetyl-CoA + Enzyme N6-(dihydrolipoyl)lysine. Acetyl-CoA + Enzyme N6-(dihydrolipoyl)lysine <=> CoA + [Dihydrolipoyllysine-residue acetyltransferase] S-acetyldihydrolipoyllysine (R02569, EC 2.3.1.12). Catalysed by pyruvate dehydrogenase E2 component (dihydrolipoyllysine-residue acetyltransferase): muc (124421579), 124430816.
- Alternative to steps 1-3: Pyruvate => Acetyl-CoA. Pyruvate + CoA + NAD+ <=> Acetyl-CoA + CO2 + NADH + H+ (R00209, EC 1.2.1.104). Catalysed by pyruvate dehydrogenase E1 component subunit alpha: 124424865, 124427525; pyruvate dehydrogenase E1 component subunit beta: Pdhb; dihydrolipoyl dehydrogenase: 124428512; pyruvate dehydrogenase E2 component (dihydrolipoyllysine-residue acetyltransferase): muc, 124430816.
Step 4: Enzyme N6-(dihydrolipoyl)lysine <=> Enzyme N6-(lipoyl)lysine. Enzyme N6-(dihydrolipoyl)lysine + NAD+ <=> Enzyme N6-(lipoyl)lysine + NADH + H+ (R07618, EC 1.8.1.4). Catalysed by dihydrolipoyl dehydrogenase: 124428512.

Further reactions:
- (S)-Malate <=> Pyruvate + CO2. (S)-Malate + NADP+ <=> Pyruvate + CO2 + NADPH + H+ (R00216, EC 1.1.1.40). Catalysed by malate dehydrogenase (oxaloacetate-decarboxylating)(NADP+): Men (124422445), 124429096.
- Oxaloacetate <=> (S)-Malate. (S)-Malate + NAD+ <=> Oxaloacetate + NADH + H+ (R00342, EC 1.1.1.37). Catalysed by malate dehydrogenase: Mdh1 (124422091); malate dehydrogenase: 124422200, 124423204, 124423644, Mdh2 (124425093).
- Phosphoenolpyruvate => Pyruvate. ATP + Pyruvate <=> ADP + Phosphoenolpyruvate (R00200, EC 2.7.1.40). Catalysed by pyruvate kinase: 124432295, 124432303.
- Acetyl phosphate => Acetate. Acetyl phosphate + H2O <=> Acetate + Orthophosphate (R00317, EC 3.6.1.7). Catalysed by acylphosphatase: 124429554, 124430040.
- Acetate <=> Acetyl adenylate. ATP + Acetate <=> Diphosphate + Acetyl adenylate (R00316, EC 6.2.1.1). Catalysed by acetyl-CoA synthetase: AcCoAS (124430552).
- Acetyl adenylate <=> Acetyl-CoA. Acetyl adenylate + CoA <=> AMP + Acetyl-CoA (R00236, EC 6.2.1.1). Catalysed by acetyl-CoA synthetase: AcCoAS.
- Acetyl-CoA => Acetoacetyl-CoA. 2 Acetyl-CoA <=> CoA + Acetoacetyl-CoA (R00238, EC 2.3.1.9). Catalysed by acetyl-CoA C-acetyltransferase: Acat1 (124431496), Acat2 (124432997).
- Pyruvate => Oxaloacetate. ATP + Pyruvate + HCO3- <=> ADP + Orthophosphate + Oxaloacetate (R00344, EC 6.4.1.1). Catalysed by pyruvate carboxylase: PCB (124426449).
- Acetyl-CoA => Malonyl-CoA. ATP + Acetyl-CoA + HCO3- <=> ADP + Orthophosphate + Malonyl-CoA (R00742, EC 6.4.1.2). Catalysed by acetyl-CoA carboxylase / biotin carboxylase 1: ACC (124423014).
- Phosphoenolpyruvate => Pyruvate. Nucleoside triphosphate + Pyruvate <=> NDP + Phosphoenolpyruvate (R02320, EC 2.7.1.40). Catalysed by pyruvate kinase: 124432295, 124432303.
- Oxaloacetate <=> Phosphoenolpyruvate. GTP + Oxaloacetate <=> GDP + Phosphoenolpyruvate + CO2 (R00431, EC 4.1.1.32). Catalysed by phosphoenolpyruvate carboxykinase (GTP): 124421532.
- Oxaloacetate <=> Phosphoenolpyruvate. ITP + Oxaloacetate <=> IDP + Phosphoenolpyruvate + CO2 (R00726, EC 4.1.1.32). Catalysed by phosphoenolpyruvate carboxykinase (GTP): 124421532.
- (S)-Malate <=> Fumarate. (S)-Malate <=> Fumarate + H2O (R01082, EC 4.2.1.2). Catalysed by fumarate hydratase, class II: 124428817.
- (S)-Lactate <=> Pyruvate. (S)-Lactate + NAD+ <=> Pyruvate + NADH + H+ (R00703, EC 1.1.1.27). Catalysed by L-lactate dehydrogenase: 124428378, 124428379, 124432037, 124432038.
- Ethanol <=> Acetaldehyde. Ethanol + NADP+ <=> Acetaldehyde + NADPH + H+ (R00746, EC 1.1.1.2). Catalysed by alcohol dehydrogenase (NADP+): 124424147, 124424148, 124424150, 124424151, 124425794.
- Acetaldehyde <=> Acetate. Acetaldehyde + NAD+ + H2O <=> Acetate + NADH + H+ (R00710, EC 1.2.1.3). Catalysed by aldehyde dehydrogenase (NAD+): 124424733, Aldh (124429971); aldehyde dehydrogenase family 7 member A1: Aldh7A1 (124426691).
- Ethanol <=> Acetaldehyde. Ethanol + NAD+ <=> Acetaldehyde + NADH + H+ (R00754, EC 1.1.1.1). Catalysed by S-(hydroxymethyl)glutathione dehydrogenase / alcohol dehydrogenase: Fdh (124429580).
- (R)-S-Lactoylglutathione => (R)-Lactate. (R)-S-Lactoylglutathione + H2O <=> Glutathione + (R)-Lactate (R01736, EC 3.1.2.6). Catalysed by hydroxyacylglutathione hydrolase: 124422809.
- (R)-Lactaldehyde <=> Methylglyoxal. (R)-Lactaldehyde + NAD+ <=> Methylglyoxal + NADH + H+ (R02527, EC 1.1.1.79). Catalysed by glyoxylate/hydroxypyruvate reductase: 124425017, 124426179.
- (R)-S-Lactoylglutathione <=> Methylglyoxal. (R)-S-Lactoylglutathione <=> Glutathione + Methylglyoxal (R02530, EC 4.4.1.5). Catalysed by lactoylglutathione lyase: Glo1 (124427463).

Compounds on the reference map, across all species:
Pyruvate; Acetyl-CoA; Acetate; Oxaloacetate; Succinate; Formate; Thiamin diphosphate; Phosphoenolpyruvate; Malonyl-CoA; Acetaldehyde; Fumarate; (S)-Malate; (S)-Lactate; Acetyl phosphate; (R)-Lactate; Acetoacetyl-CoA; (S)-Lactaldehyde; Ethanol; Methylglyoxal; (R)-Lactaldehyde; (R)-2-Hydroxybutane-1,2,4-tricarboxylate; (R)-2-Ethylmalate; alpha-Isopropylmalate; Acetylenedicarboxylate; (R)-S-Lactoylglutathione; 2-Hydroxyethylenedicarboxylate; 2-(alpha-Hydroxyethyl)thiamine diphosphate; Acetyl adenylate; 2-Propylmalate; Enzyme N6-(lipoyl)lysine; Enzyme N6-(dihydrolipoyl)lysine; [Dihydrolipoyllysine-residue acetyltransferase] S-acetyldihydrolipoyllysine

The pathway described above: Pyruvate metabolism - Vespa crabro (European hornet)
KEGG pathway vcrb00620
Class: Metabolism > Carbohydrate metabolism

Modules complete in this genome:
- Pyruvate oxidation, pyruvate => acetyl-CoA (M00307)

Related pathways:
- Glycolysis / Gluconeogenesis; Citrate cycle (TCA cycle); Fatty acid biosynthesis; Alanine, aspartate and glutamate metabolism; Glycine, serine and threonine metabolism; Valine, leucine and isoleucine biosynthesis; Glyoxylate and dicarboxylate metabolism; Propanoate metabolism; Butanoate metabolism; Nicotinate and nicotinamide metabolism
